UMP biosynthesis via de novo pathway in Alternaria burnsii

Class: Pyrimidine metabolism. Proteins placed by automatic annotation (unreviewed entries).

Sub-pathway: (S)-dihydroorotate from bicarbonate
Step 2 of 3: aspartate carbamoyltransferase (EC 2.1.3.2); carbamoyl-phosphate synthase (glutamine-hydrolyzing) (EC 6.3.5.5); carbamoyl-phosphate synthase (ammonia) (EC 6.3.4.16); glutaminase (EC 3.5.1.2). Genes: GT037_002545 (A0A8H7BB06)
  carbamoyl phosphate + L-aspartate = N-carbamoyl-L-aspartate + phosphate + H(+) [RHEA:20013]
  hydrogencarbonate + L-glutamine + 2 ATP + H2O = carbamoyl phosphate + L-glutamate + 2 ADP + phosphate + 2 H(+) [RHEA:18633]
  hydrogencarbonate + NH4(+) + 2 ATP = carbamoyl phosphate + 2 ADP + phosphate + 2 H(+) [RHEA:18029]
  L-glutamine + H2O = L-glutamate + NH4(+) [RHEA:15889]

Sub-pathway: orotate from (S)-dihydroorotate (quinone route)
Step 1 of 1: dihydroorotate dehydrogenase (quinone) (EC 1.3.5.2). Genes: GT037_001151 (A0A8H7BDA4)
  (S)-dihydroorotate + a quinone = orotate + a quinol [RHEA:30187]

Sub-pathway: UMP from orotate
Step 1 of 2: orotate phosphoribosyltransferase (EC 2.4.2.10). Genes: GT037_001312 (A0A8H7BHU4)
  orotidine 5'-phosphate + diphosphate = orotate + 5-phospho-alpha-D-ribose 1-diphosphate [RHEA:10380]

Not placed at a step:
Member: dihydroorotate oxidase (fumarate) (EC 1.3.98.1). Genes: GT037_005032 (A0A8H7B3Q2)
  (S)-dihydroorotate + fumarate = orotate + succinate [RHEA:30059]
Other members. Genes: GT037_011224 (A0A8H7AVY2), GT037_006173 (A0A8H7B5L7)
